Pathway: Homologous recombination - Flavobacterium cerinum
KEGG pathway fcu03440
Organism: Flavobacterium cerinum (Prokaryotes > Bacteria > Bacteroidota > Flavobacterium)
Derived from the reference map by orthology, which does not show that the pathway is active here.
Class: Genetic Information Processing > Replication and repair

Homologous recombination (HR) is essential for the accurate repair of DNA double-strand breaks (DSBs), potentially lethal lesions. HR takes place in the late S-G2 phase of the cell cycle and involves the generation of a single-stranded region of DNA, followed by strand invasion, formation of a Holliday junction, DNA synthesis using the intact strand as a template, branch migration and resolution. It is investigated that RecA/Rad51 family proteins play a central role. The breast cancer susceptibility protein Brca2 and the RecQ helicase BLM (Bloom syndrome mutated) are tumor suppressors that maintain genome integrity, at least in part, through HR.

## Genes
  recJ (NOX80_02340): single-stranded-DNA-specific exonuclease RecJ [K07462; EC 3.1.-.-]
  ssb (NOX80_02775): single-stranded DNA-binding protein [K03111]
  ssb (NOX80_05255): single-stranded DNA-binding protein [K03111]
  NOX80_08005: DNA replication/repair protein RecF [K03629]
  recO (NOX80_04150): DNA repair protein RecO [K03584]
  recR (NOX80_07355): recombination mediator RecR [K06187]
  recA (NOX80_03260): recombinase RecA [K03553]
  polA (NOX80_05505): DNA polymerase I [K02335; EC 2.7.7.7]
  ruvA (NOX80_05675): Holliday junction branch migration protein RuvA [K03550]
  ruvB (NOX80_05660): Holliday junction branch migration DNA helicase RuvB [K03551; EC 5.6.2.4]
  ruvC (NOX80_01480): crossover junction endodeoxyribonuclease RuvC [K01159; EC 3.1.21.10]
  recG (NOX80_14610): ATP-dependent DNA helicase RecG [K03655; EC 5.6.2.4]
  dnaE (NOX80_01555): DNA polymerase III subunit alpha [K02337; EC 2.7.7.7]
  dnaN (NOX80_12500): DNA polymerase III subunit beta [K02338; EC 2.7.7.7]
  dnaX (NOX80_12830): DNA polymerase III subunit gamma/tau [K02343; EC 2.7.7.7]
  holA (NOX80_14520): DNA polymerase III subunit delta [K02340; EC 2.7.7.7]
  NOX80_03730: DNA polymerase III subunit delta' [K02341; EC 2.7.7.7]
  NOX80_08520: 3'-5' exonuclease [K02342; EC 2.7.7.7]
  NOX80_13215: 3'-5' exonuclease [K02342; EC 2.7.7.7]
  NOX80_17285: exonuclease domain-containing protein [K02342; EC 2.7.7.7]
  priA (NOX80_17420): primosomal protein N' [K04066; EC 5.6.2.4]
